Organism: Mesoplasma florum W37, genome GCF_000479355.1 (Mycoplasmota); 2 of 11 orthologous groups of one pathway present.

- ThiI, Adenylyl- and sulfurtransferase ThiI (COG0301; EC 2.8.1.4): MFLW37_RS03295 (WP_041356918.1, 400 aa)
  [ThiI sulfur-carrier protein]-S-sulfanyl-L-cysteine + a uridine in tRNA + 2 reduced [2Fe-2S]-[ferredoxin] + ATP + H(+) = [ThiI sulfur-carrier protein]-L-cysteine + a 4-thiouridine in tRNA + 2 oxidized [2Fe-2S]-[ferredoxin] + AMP + diphosphate
- ThiN, Thiamine pyrophosphokinase (COG1564; EC 2.7.6.2): MFLW37_RS01195 (WP_023025564.1, 207 aa)
  thiamine + ATP = thiamine diphosphate + AMP + H(+)
Not found in this genome: ThiC (COG0422), ThiD (COG0351), ThiS (COG2104), ThiE (COG0352), ThiG (COG2022), ThiH (COG1060), ThiL (COG0611), ThiM (COG2145), ThiR (COG1992)

Pathway or system: Thiamine biosynthesis.
